# Folate biosynthesis - Clavibacter phaseoli
KEGG pathway cpha00790
Organism: Clavibacter phaseoli (Prokaryotes > Bacteria > Actinomycetota > Clavibacter)
Derived from the reference map by orthology, which does not show that the pathway is active here.
Class: Metabolism > Metabolism of cofactors and vitamins

[Tetrahydrofolate biosynthesis, GTP => THF (module M00126, partly present)]
1. GTP => Formamidopyrimidine nucleoside triphosphate. GTP + H2O <=> Formamidopyrimidine nucleoside triphosphate (R00428, EC 3.5.4.16). Catalysed by GTP cyclohydrolase IA: FGI33_09105.
2. Formamidopyrimidine nucleoside triphosphate => 2,5-Diaminopyrimidine nucleoside triphosphate. Formamidopyrimidine nucleoside triphosphate + H2O <=> 2,5-Diaminopyrimidine nucleoside triphosphate + Formate (R05046, EC 3.5.4.16). Catalysed by GTP cyclohydrolase IA: FGI33_09105.
3. 2,5-Diaminopyrimidine nucleoside triphosphate <=> 2,5-Diamino-6-(5'-triphosphoryl-3',4'-trihydroxy-2'-oxopentyl)-amino-4-oxopyrimidine (R05048, EC 3.5.4.16). Catalysed by GTP cyclohydrolase IA: FGI33_09105.
4. 2,5-Diamino-6-(5'-triphosphoryl-3',4'-trihydroxy-2'-oxopentyl)-amino-4-oxopyrimidine => 7,8-Dihydroneopterin 3'-triphosphate. 7,8-Dihydroneopterin 3'-triphosphate + H2O <=> 2,5-Diamino-6-(5'-triphosphoryl-3',4'-trihydroxy-2'-oxopentyl)-amino-4-oxopyrimidine (R04639, EC 3.5.4.16). Catalysed by GTP cyclohydrolase IA: FGI33_09105.
5. 7,8-Dihydroneopterin 3'-triphosphate => Dihydroneopterin phosphate. Reaction R04638. No gene is listed for this step.
6. Dihydroneopterin phosphate => 7,8-Dihydroneopterin. Reaction R04621. No gene is listed for this step.
Alternative to steps 5-6: 7,8-Dihydroneopterin 3'-triphosphate => 7,8-Dihydroneopterin. 7,8-Dihydroneopterin 3'-triphosphate + 3 H2O <=> 7,8-Dihydroneopterin + 3 Orthophosphate (R04620, EC 3.1.3.1). Catalysed by alkaline phosphatase: phoA (FGI33_02125).
7. 7,8-Dihydroneopterin => 6-(Hydroxymethyl)-7,8-dihydropterin. 7,8-Dihydroneopterin <=> Glycolaldehyde + 6-(Hydroxymethyl)-7,8-dihydropterin (R03504, EC 4.1.2.25). Catalysed by dihydroneopterin aldolase / 2-amino-4-hydroxy-6-hydroxymethyldihydropteridine diphosphokinase: folK (FGI33_09090).
8. 6-(Hydroxymethyl)-7,8-dihydropterin => 6-Hydroxymethyl-7,8-dihydropterin diphosphate. ATP + 6-(Hydroxymethyl)-7,8-dihydropterin <=> AMP + 6-Hydroxymethyl-7,8-dihydropterin diphosphate (R03503, EC 2.7.6.3). Catalysed by dihydroneopterin aldolase / 2-amino-4-hydroxy-6-hydroxymethyldihydropteridine diphosphokinase: folK.
9. From the product of step 7: 6-(Hydroxymethyl)-7,8-dihydropterin => Dihydropteroate. 6-(Hydroxymethyl)-7,8-dihydropterin + 4-Aminobenzoate <=> Dihydropteroate + H2O (R03066, EC 2.5.1.15). Catalysed by dihydropteroate synthase: folP (FGI33_09100).
10. From the product of step 8: 6-Hydroxymethyl-7,8-dihydropterin diphosphate => Dihydropteroate. 6-Hydroxymethyl-7,8-dihydropterin diphosphate + 4-Aminobenzoate <=> Diphosphate + Dihydropteroate (R03067, EC 2.5.1.15). Catalysed by dihydropteroate synthase: folP.
11. Dihydropteroate => Dihydrofolate. ATP + Dihydropteroate + L-Glutamate <=> ADP + Orthophosphate + Dihydrofolate (R02237, EC 6.3.2.12, 6.3.2.17). Catalysed by dihydrofolate synthase / folylpolyglutamate synthase: FGI33_05810.
12. Dihydrofolate <=> Tetrahydrofolate. Reaction R00936 or R00939. No gene is listed for this step.

[Molybdenum cofactor biosynthesis, GTP => molybdenum cofactor (module M00880, partly present)]
1. GTP => (8S)-3',8-Cyclo-7,8-dihydroguanosine 5'-triphosphate. GTP + S-Adenosyl-L-methionine + Reduced acceptor <=> (8S)-3',8-Cyclo-7,8-dihydroguanosine 5'-triphosphate + 5'-Deoxyadenosine + L-Methionine + Acceptor (R09394, EC 4.1.99.22). Catalysed by GTP 3',8-cyclase: moaA (FGI33_01525).
2. (8S)-3',8-Cyclo-7,8-dihydroguanosine 5'-triphosphate => Precursor Z. (8S)-3',8-Cyclo-7,8-dihydroguanosine 5'-triphosphate + H2O <=> Precursor Z + Diphosphate (R11372, EC 4.6.1.17). Catalysed by cyclic pyranopterin monophosphate synthase: moaC (FGI33_01690).
3. Precursor Z => Molybdopterin. Precursor Z + 2 Thiocarboxy-[sulfur-carrier protein] <=> Molybdopterin + 2 Sulfur-carrier protein (R09395, EC 2.8.1.12). Catalysed by molybdopterin synthase catalytic subunit: FGI33_01700.
4. Molybdopterin => Adenylated molybdopterin. Reaction R09726. No gene is listed for this step.
5. Adenylated molybdopterin => Molybdoenzyme molybdenum cofactor. Adenylated molybdopterin + Molybdate <=> Molybdoenzyme molybdenum cofactor + AMP + H2O (R09735, EC 2.10.1.1). Catalysed by molybdopterin molybdotransferase: FGI33_01685.

[Further reactions]
GTP => 2,5-Diamino-6-(5-phospho-D-ribosylamino)pyrimidin-4(3H)-one. GTP + 4 H2O <=> Formate + 2,5-Diamino-6-(5-phospho-D-ribosylamino)pyrimidin-4(3H)-one + 2 Orthophosphate (R00425, EC 3.5.4.25). Catalysed by 3,4-dihydroxy 2-butanone 4-phosphate synthase / GTP cyclohydrolase II: ribA (FGI33_08490).
Tetrahydrofolate <=> THF-L-glutamate. ATP + Tetrahydrofolate + L-Glutamate <=> ADP + Orthophosphate + THF-L-glutamate (R00942, EC 6.3.2.17). Catalysed by dihydrofolate synthase / folylpolyglutamate synthase: FGI33_05810.
Chorismate => 4-Amino-4-deoxychorismate. Chorismate + L-Glutamine <=> 4-Amino-4-deoxychorismate + L-Glutamate (R01716, EC 2.6.1.85). Catalysed by para-aminobenzoate synthetase component II: FGI33_13060; para-aminobenzoate synthetase component I: FGI33_05495.
THF-polyglutamate <=> THF-polyglutamate. ATP + THF-polyglutamate(n) + L-Glutamate <=> ADP + Orthophosphate + THF-polyglutamate(n+1) (R04241, EC 6.3.2.17). Catalysed by dihydrofolate synthase / folylpolyglutamate synthase: FGI33_05810.
